AGORA2 Enterobacter asburiae LF7a: Galactose metabolism
Organism: Enterobacter asburiae LF7a
9 reactions and 11 genes.

- 2-Dehydro-3-deoxy-D-galactonate 6-phosphate <=> Glyceraldehyde 3-phosphate + Pyruvate in the cytosol. 2-dehydro-3-deoxy-6-phosphogalactonate aldolase (EC 4.1.2.21), encoded by g.27062.CDS.3847.
- D-Tagatose 1,6-biphosphate <=> Dihydroxyacetone phosphate + Glyceraldehyde 3-phosphate in the cytosol. Tagatose-bisphosphate aldolase (EC 4.1.2.40), encoded by g.27062.CDS.3413.
- 6-Phospho-D-galactose <=> D-Tagatose 6-phosphate in the cytosol. galactose-6-phosphate isomerase (EC 5.3.1.26), encoded by g.27062.CDS.872.
- H2O + Lactose => D-Galactose + D-glucose in the cytosol. b-galactosidase (EC 3.2.1.23), encoded by (g.27062.CDS.1629 or g.27062.CDS.1705) or (g.27062.CDS.1705 or g.27062.CDS.1629).
- ATP + D-Galactose => ADP + D-galactopyranose 1-phosphate + H+ in the cytosol. Galactokinase (EC 2.7.1.6), encoded by g.27062.CDS.1925.
- D-galactopyranose 1-phosphate + H+ + UTP <=> Diphosphate + UDP-D-galactose(2-) in the cytosol. Galactose-1-Phosphate Uridylyltransferase (EC 2.7.7.10, 2.7.7.64), encoded by g.27062.CDS.1752.
- UDPglucose <=> UDP-D-galactose(2-) in the cytosol. UDPglucose 4-Epimerase (EC 5.1.3.2), encoded by g.27062.CDS.1816 or g.27062.CDS.220.
- D-galactopyranose 1-phosphate + UDPglucose <=> D-Glucose 1-phosphate + UDP-D-galactose(2-) in the cytosol. UDPglucose-Hexose-1-Phosphate Uridylyltransferase (EC 2.7.7.12), no gene assigned.
- D-Glucose 1-phosphate + H+ + UTP <=> Diphosphate + UDPglucose in the cytosol. UTP-Glucose-1-Phosphate Uridylyltransferase (EC 2.7.7.9), encoded by g.27062.CDS.2119 or g.27062.CDS.2522.